Streptomycin biosynthesis - Cohnella candida
KEGG pathway coh00521
Organism: Cohnella candida (Prokaryotes > Bacteria > Bacilli > Cohnella)
Derived from the reference map by orthology, which does not show that the pathway is active here.
Class: Metabolism > Biosynthesis of other secondary metabolites

Streptomycin is an aminocyclitol-aminoglycoside antibiotic produced by Streptomyces griseus. Streptomycin consists of aminocyclitol (streptidine), 6-deoxyhexose (streptose), and N-methyl-L-glucosamine moieties, which are formed by independent biosynthetic pathways. All of the moieties are derived from D-glucose. The streptidine moiety is synthesized via myo-inositol, which is then oxidized at C-1 and transaminated to give scyllo-inosamine. After phosphorylation, the compound is transamidinated by arginine. The same procedure is repeated at the C-3 position. The streptose moiety is made from D-glucose via a dTDP-glucose pathway. The exact biosynthetic route for the N-methyl-L-glucosamine moiety is unknown, though the biosynthetic gene cluster have been proposed.

dTDP-L-Rha biosynthesis, Glc-1P => dTDP-L-Rha (module M00793, complete in this genome):
(1) D-Glucose 1-phosphate => dTDP-glucose. dTTP + D-Glucose 1-phosphate <=> Diphosphate + dTDP-glucose (R02328, EC 2.7.7.24). Catalysed by glucose-1-phosphate thymidylyltransferase: EAV92_01825, EAV92_17260.
(2) dTDP-glucose => dTDP-4-oxo-6-deoxy-D-glucose. dTDP-glucose <=> dTDP-4-oxo-6-deoxy-D-glucose + H2O (R06513, EC 4.2.1.46). Catalysed by dTDP-glucose 4,6-dehydratase: rfbB (EAV92_17250).
(3) dTDP-4-oxo-6-deoxy-D-glucose <=> dTDP-4-dehydro-beta-L-rhamnose (R06514, EC 5.1.3.13). Catalysed by dTDP-4-dehydrorhamnose 3,5-epimerase: rfbC (EAV92_17255).
(4) dTDP-4-dehydro-beta-L-rhamnose => dTDP-L-rhamnose. dTDP-L-rhamnose + NADP+ <=> dTDP-4-dehydro-beta-L-rhamnose + NADPH + H+ (R02777, EC 1.1.1.133). Catalysed by dTDP-4-dehydrorhamnose reductase: rfbD (EAV92_17245).

Further reactions:
- D-Glucose 1-phosphate <=> D-Glucose 6-phosphate (R08639, EC 5.4.2.2). Catalysed by phosphoglucomutase: EAV92_17405.
- 1D-myo-Inositol 3-phosphate => myo-Inositol. 1D-myo-Inositol 3-phosphate + H2O <=> myo-Inositol + Orthophosphate (R01187, EC 3.1.3.25). Catalysed by myo-inositol-1(or 4)-monophosphatase: EAV92_23935.
- D-Glucose => D-Glucose 6-phosphate. ATP + D-Glucose <=> ADP + D-Glucose 6-phosphate (R00299, EC 2.7.1.2). Catalysed by glucokinase: EAV92_06210, EAV92_10355, EAV92_20590, EAV92_23590.

Compounds on the reference map, across all species:
D-Glucose; D-Glucose 6-phosphate; D-Glucose 1-phosphate; myo-Inositol; Streptomycin; dTDP-4-dehydro-beta-L-rhamnose; 2,4,6/3,5-Pentahydroxycyclohexanone; dTDP-glucose; Streptidine 6-phosphate; Streptomycin 6-phosphate; 1-Amino-1-deoxy-scyllo-inositol; Dihydrostreptomycin 6-phosphate; 1-Amino-1-deoxy-scyllo-inositol 4-phosphate; 1-Guanidino-1-deoxy-scyllo-inositol 4-phosphate; 1D-1-Guanidino-3-amino-1,3-dideoxy-scyllo-inositol; dTDP-L-rhamnose; dTDP-L-dihydrostreptose; 1D-myo-Inositol 3-phosphate; 1-Guanidino-1-deoxy-scyllo-inositol; 1D-1-Guanidino-1-deoxy-3-dehydro-scyllo-inositol; O-(1->4)-alpha-L-Dihydrostreptosyl-streptidine 6-phosphate; NDP-N-methyl-L-glucosamine; N1-Amidinostreptamine 6-phosphate; dTDP-4-oxo-6-deoxy-D-glucose

Modules complete in this genome:
- dTDP-L-Rha biosynthesis, Glc-1P => dTDP-L-Rha (M00793)

Related pathways:
- Polyketide sugar unit biosynthesis
